CTP biosynthesis via de novo pathway in Rhodococcoides fascians

Class: Pyrimidine metabolism. Proteins placed by automatic annotation (unreviewed entries).

Sub-pathway: UDP from UMP (UMPK route)
Step 1 of 1: UMP kinase (EC 2.7.4.22). Genes: pyrH (A3Q41_03609, A0A143QNY6)
  UMP + ATP = UDP + ADP [RHEA:24400]

Sub-pathway: CTP from UDP
Step 2 of 2: CTP synthase (glutamine hydrolyzing) (EC 6.3.4.2). Genes: pyrG (A3Q41_04147, A0A143QSS8)
  UTP + L-glutamine + ATP + H2O = CTP + L-glutamate + ADP + phosphate + 2 H(+) [RHEA:26426]
  UTP + NH4(+) + ATP = CTP + ADP + phosphate + 2 H(+) [RHEA:16597]
  L-glutamine + H2O = L-glutamate + NH4(+) [RHEA:15889]
